L-cysteine biosynthesis in Ostreococcus lucimarinus CCE9901

Class: Amino-acid biosynthesis. Proteins placed by automatic annotation (unreviewed entries).

Other members. Genes: SAT1 (OSTLU_87889, A4S0T9), OSTLU_44289 (A4S4X7), OSTLU_5580 (A4S9B0)
